Organism: Rattus norvegicus (translated from human by orthology)
Modification: phosphorylation
Evidence: text mining, prediction, high-throughput screens or automatic expansion of pathway diagrams; not curated as such by hand; the effect may be indirect

Proteins and sites reported downstream:
Becn1: Thr117 [REACH; PMID 28825851]
Camkk1: Ser74 [PhosphoNetworks]
Cebpb: Thr189 [REACH; PMID 29563610]
Eef1d: Thr516 [PhosphoNetworks]; Ser531 [PhosphoNetworks]
Foxo3: Ser252 [REACH; PMID 34421352]
Irs1: Ser632 [REACH; PMID 22396207]; Ser635 [REACH; PMID 22396207]; Ser1100 [REACH; PMID 22396207]
Luzp1: Ser746 [PhosphoNetworks]
Nfatc4: Ser289 [PhosphoNetworks]
Prkaca: Ser339 [PhosphoNetworks]
Snupn: Ser75 [PhosphoNetworks]

Upstream protein: Prkaa2